Polypeptide chain elongation in Ornithinimicrobium avium

Class: Protein biosynthesis. Proteins placed by automatic annotation (unreviewed entries).

Other members. Genes: efp (DV701_01945, A0A345NJ74)
